AGORA2 Victivallis vadensis DSM 14823: Galactose metabolism
Organism: Victivallis vadensis DSM 14823
6 reactions and 35 genes.

1. 2-dehydro-3-deoxy-6-phosphogalactonate aldolase (DDPGALA), EC 4.1.2.21
   2-Dehydro-3-deoxy-D-galactonate 6-phosphate ⇌ Glyceraldehyde 3-phosphate + Pyruvate  (cytosol)
   Genes: Victivallis_vadensis_DSM_14823__.RAST.CDS.2028
   MetaNetX MNXR55208

2. b-galactosidase (LACZ), EC 3.2.1.23
   H2O + Lactose → D-Galactose + D-glucose  (cytosol)
   Genes: Victivallis_vadensis_DSM_14823__.RAST.CDS.2019 or Victivallis_vadensis_DSM_14823__.RAST.CDS.126 or Victivallis_vadensis_DSM_14823__.RAST.CDS.4447 or Victivallis_vadensis_DSM_14823__.RAST.CDS.2458 or Victivallis_vadensis_DSM_14823__.RAST.CDS.3944 or Victivallis_vadensis_DSM_14823__.RAST.CDS.1989 or Victivallis_vadensis_DSM_14823__.RAST.CDS.345 or Victivallis_vadensis_DSM_14823__.RAST.CDS.2994 or Victivallis_vadensis_DSM_14823__.RAST.CDS.1500 or Victivallis_vadensis_DSM_14823__.RAST.CDS.1008 or Victivallis_vadensis_DSM_14823__.RAST.CDS.402 or Victivallis_vadensis_DSM_14823__.RAST.CDS.3249 or Victivallis_vadensis_DSM_14823__.RAST.CDS.3240 or Victivallis_vadensis_DSM_14823__.RAST.CDS.2396 or Victivallis_vadensis_DSM_14823__.RAST.CDS.2723 or Victivallis_vadensis_DSM_14823__.RAST.CDS.477 or Victivallis_vadensis_DSM_14823__.RAST.CDS.1514 or Victivallis_vadensis_DSM_14823__.RAST.CDS.1986 or Victivallis_vadensis_DSM_14823__.RAST.CDS.256 or Victivallis_vadensis_DSM_14823__.RAST.CDS.4284 or Victivallis_vadensis_DSM_14823__.RAST.CDS.2895 or Victivallis_vadensis_DSM_14823__.RAST.CDS.1012 or Victivallis_vadensis_DSM_14823__.RAST.CDS.112 or Victivallis_vadensis_DSM_14823__.RAST.CDS.1393 or Victivallis_vadensis_DSM_14823__.RAST.CDS.1072 or Victivallis_vadensis_DSM_14823__.RAST.CDS.3911 or Victivallis_vadensis_DSM_14823__.RAST.CDS.153
   MetaNetX MNXR93705

3. Galactokinase (GALK), EC 2.7.1.6
   ATP + D-Galactose → ADP + D-galactopyranose 1-phosphate + H+  (cytosol)
   Genes: Victivallis_vadensis_DSM_14823__.RAST.CDS.2716
   MetaNetX MNXR32659

4. UDPglucose-Hexose-1-Phosphate Uridylyltransferase (UGLT), EC 2.7.7.12
   D-galactopyranose 1-phosphate + UDPglucose ⇌ D-Glucose 1-phosphate + UDP-D-galactose(2-)  (cytosol)
   KEGG R00955; MetaNetX MNXR105090

5. UTP-Glucose-1-Phosphate Uridylyltransferase (GALU), EC 2.7.7.9
   D-Glucose 1-phosphate + H+ + UTP ⇌ Diphosphate + UDPglucose  (cytosol)
   Genes: Victivallis_vadensis_DSM_14823__.RAST.CDS.2759
   MetaNetX MNXR69105

6. UDPglucose 4-Epimerase (UDPG4E), EC 5.1.3.2
   UDPglucose ⇌ UDP-D-galactose(2-)  (cytosol)
   Genes: Victivallis_vadensis_DSM_14823__.RAST.CDS.157 or Victivallis_vadensis_DSM_14823__.RAST.CDS.384 or Victivallis_vadensis_DSM_14823__.RAST.CDS.1863 or Victivallis_vadensis_DSM_14823__.RAST.CDS.3674 or Victivallis_vadensis_DSM_14823__.RAST.CDS.2535
   KEGG R00291; MetaNetX MNXR105057